L-homocysteine biosynthesis in Gloeothece verrucosa PCC 7822

Class: Amino-acid biosynthesis. Proteins placed by automatic annotation (unreviewed entries).

Sub-pathway: L-homocysteine from S-adenosyl-L-homocysteine
Step 1 of 1: adenosylhomocysteinase (EC 3.13.2.1). Genes: ahcY (Cyan7822_3312, E0UCR8)
  S-adenosyl-L-homocysteine + H2O = L-homocysteine + adenosine [RHEA:21708]
